A KEGG organism pathway
Organism: Marnyiella aurantia (Prokaryotes > Bacteria > Bacteroidota > Marnyiella)
The steps and any description are KEGG's general ones. This genome's genes are matched to them by orthology.
Only part of this genome's gene assignments is listed here.

[Genes]
- dnaB (H1R16_08645): replicative DNA helicase [K02314; EC 5.6.2.3]
- polA (H1R16_09905): DNA polymerase I [K02335; EC 2.7.7.7]
- dnaN (H1R16_11705): DNA polymerase III subunit beta [K02338; EC 2.7.7.7]
- holA (H1R16_11750): DNA polymerase III subunit delta [K02340; EC 2.7.7.7]
- H1R16_06960: 3'-5' exonuclease [K02342; EC 2.7.7.7]
- H1R16_10835: 3'-5' exonuclease [K02342; EC 2.7.7.7]
- dnaX (H1R16_01660): DNA polymerase III subunit gamma/tau [K02343; EC 2.7.7.7]
- ssb (H1R16_01050): single-strand DNA-binding protein [K03111]
- rnhA (H1R16_08640): ribonuclease HI [K03469; EC 3.1.26.4]

This pathway is DNA replication - Marnyiella aurantia.
KEGG pathway cbau03030
Class: Genetic Information Processing > Replication and repair
